L-lysine biosynthesis via DAP pathway in Fontimonas thermophila

Class: Amino-acid biosynthesis. Proteins placed by automatic annotation (unreviewed entries).

Sub-pathway: (S)-tetrahydrodipicolinate from L-aspartate
Step 1 of 4: aspartate kinase (EC 2.7.2.4). Genes: SAMN04488120_103171 (A0A1I2ICP7)
  L-aspartate + ATP = 4-phospho-L-aspartate + ADP [RHEA:23776]
Step 2 of 4: aspartate-semialdehyde dehydrogenase (EC 1.2.1.11). Genes: asd (SAMN04488120_10296, A0A1I2HRE0)
  L-aspartate 4-semialdehyde + phosphate + NADP(+) = 4-phospho-L-aspartate + NADPH + H(+) [RHEA:24284]
Step 3 of 4: 4-hydroxy-tetrahydrodipicolinate synthase (EC 4.3.3.7). Genes: dapA (SAMN04488120_10459, A0A1I2IR64)
  L-aspartate 4-semialdehyde + pyruvate = (2S,4S)-4-hydroxy-2,3,4,5-tetrahydrodipicolinate + H2O + H(+) [RHEA:34171]
Step 4 of 4: 4-hydroxy-tetrahydrodipicolinate reductase (EC 1.17.1.8). Genes: dapB (SAMN04488120_102270, A0A1I2HYG6)
  (S)-2,3,4,5-tetrahydrodipicolinate + NAD(+) + H2O = (2S,4S)-4-hydroxy-2,3,4,5-tetrahydrodipicolinate + NADH + H(+) [RHEA:35323]
  (S)-2,3,4,5-tetrahydrodipicolinate + NADP(+) + H2O = (2S,4S)-4-hydroxy-2,3,4,5-tetrahydrodipicolinate + NADPH + H(+) [RHEA:35331]

Sub-pathway: LL-2,6-diaminopimelate from (S)-tetrahydrodipicolinate (succinylase route)
Step 1 of 3: 2,3,4,5-tetrahydropyridine-2,6-dicarboxylate N-succinyltransferase (EC 2.3.1.117). Genes: dapD (SAMN04488120_1024, A0A1I2HJ86)
  (S)-2,3,4,5-tetrahydrodipicolinate + succinyl-CoA + H2O = (S)-2-succinylamino-6-oxoheptanedioate + CoA [RHEA:17325]
Step 3 of 3: succinyl-diaminopimelate desuccinylase (EC 3.5.1.18). Genes: dapE (SAMN04488120_1023, A0A1I2HHX4)
  N-succinyl-(2S,6S)-2,6-diaminopimelate + H2O = (2S,6S)-2,6-diaminopimelate + succinate [RHEA:22608]

Sub-pathway: DL-2,6-diaminopimelate from LL-2,6-diaminopimelate
Step 1 of 1: diaminopimelate epimerase (EC 5.1.1.7). Genes: dapF (SAMN04488120_10683, A0A1I2JEC5)
  (2S,6S)-2,6-diaminopimelate = meso-2,6-diaminopimelate [RHEA:15393]

Sub-pathway: L-lysine from DL-2,6-diaminopimelate
Step 1 of 1: diaminopimelate decarboxylase (EC 4.1.1.20). Genes: lysA (SAMN04488120_101109, A0A1I2H109)
  meso-2,6-diaminopimelate + H(+) = L-lysine + CO2 [RHEA:15101]
